One subsystem of Photobacterium_phosphoreum_S49_bc44_testmultiplegenomes (TheMEMOLab/SalmonMicrobialGenomeAtlas_SMGA), a genome-scale metabolic model of Photobacterium phosphoreum: 127 reactions and 240 genes (part 1 of 2).

1. 4-Hydroxybenzoate transport via proton symport
   4-hydroxybenzoate [extracellular space] + H+ [extracellular space] ⇌ 4-hydroxybenzoate [cytosol] + H+ [cytosol]
   Genes: Photobacterium_phosphoreum_S49_bc44__testmultiplegenomes.RAST.CDS.4021 or Photobacterium_phosphoreum_S49_bc44__testmultiplegenomes.RAST.CDS.4020 or Photobacterium_phosphoreum_S49_bc44__testmultiplegenomes.RAST.CDS.4022

2. Acetaldehyde Reversible Transport
   Acetaldehyde [extracellular space] ⇌ Acetaldehyde [cytosol]

3. N-Acetyl-D-glucosamine transport via PEP:Pyr PTS
   N-acetyl-D-glucosamine [extracellular space] + Phosphoenolpyruvate [cytosol] → N-acetyl-D-glucosamine 6-phosphate(2-) [cytosol] + Pyruvate [cytosol]
   Genes: Photobacterium_phosphoreum_S49_bc44__testmultiplegenomes.RAST.CDS.1125 or Photobacterium_phosphoreum_S49_bc44__testmultiplegenomes.RAST.CDS.4112 or Photobacterium_phosphoreum_S49_bc44__testmultiplegenomes.RAST.CDS.4111

4. Acetate Reversible Transport via Proton Symport
   Acetate [extracellular space] + H+ [extracellular space] ⇌ Acetate [cytosol] + H+ [cytosol]
   Genes: Photobacterium_phosphoreum_S49_bc44__testmultiplegenomes.RAST.CDS.687 or Photobacterium_phosphoreum_S49_bc44__testmultiplegenomes.RAST.CDS.686

5. Adenosylcobalamin transport via ABC system
   Adenosylcobalamin [extracellular space] + ATP [cytosol] + H2O [cytosol] → Adenosylcobalamin [cytosol] + ADP [cytosol] + H+ [cytosol] + phosphate [cytosol]
   Genes: Photobacterium_phosphoreum_S49_bc44__testmultiplegenomes.RAST.CDS.530 or Photobacterium_phosphoreum_S49_bc44__testmultiplegenomes.RAST.CDS.1443 or Photobacterium_phosphoreum_S49_bc44__testmultiplegenomes.RAST.CDS.529

6. 2-oxoglutarate reversible transport via symport
   2-Oxoglutarate [extracellular space] + H+ [extracellular space] ⇌ 2-Oxoglutarate [cytosol] + H+ [cytosol]
   Genes: Photobacterium_phosphoreum_S49_bc44__testmultiplegenomes.RAST.CDS.4672

7. D-alanyl-D-alanine (DalaDala) transport via ABC system
   D-Alanyl-D-alanine [extracellular space] + ATP [cytosol] + H2O [cytosol] → ADP [cytosol] + D-Alanyl-D-alanine [cytosol] + H+ [cytosol] + phosphate [cytosol]
   Genes: Photobacterium_phosphoreum_S49_bc44__testmultiplegenomes.RAST.CDS.1963 or Photobacterium_phosphoreum_S49_bc44__testmultiplegenomes.RAST.CDS.1961 or Photobacterium_phosphoreum_S49_bc44__testmultiplegenomes.RAST.CDS.1960

8. L-alanine transport in via proton symport
   L-alanine [extracellular space] + H+ [extracellular space] → L-alanine [cytosol] + H+ [cytosol]
   Genes: Photobacterium_phosphoreum_S49_bc44__testmultiplegenomes.RAST.CDS.505 or Photobacterium_phosphoreum_S49_bc44__testmultiplegenomes.RAST.CDS.1413 or Photobacterium_phosphoreum_S49_bc44__testmultiplegenomes.RAST.CDS.506

9. Alanine-Sodium symporter
   L-alanine [extracellular space] + Sodium [extracellular space] ⇌ L-alanine [cytosol] + Sodium [cytosol]
   Genes: Photobacterium_phosphoreum_S49_bc44__testmultiplegenomes.RAST.CDS.1413 or Photobacterium_phosphoreum_S49_bc44__testmultiplegenomes.RAST.CDS.506 or Photobacterium_phosphoreum_S49_bc44__testmultiplegenomes.RAST.CDS.505

10. arbutin transport via PEP:Pyr PTS
   Arbutin [extracellular space] + Phosphoenolpyruvate [cytosol] → Arbutin 6-phosphate [cytosol] + Pyruvate [cytosol]
   Genes: Photobacterium_phosphoreum_S49_bc44__testmultiplegenomes.RAST.CDS.1125 or Photobacterium_phosphoreum_S49_bc44__testmultiplegenomes.RAST.CDS.4112 or Photobacterium_phosphoreum_S49_bc44__testmultiplegenomes.RAST.CDS.4111

11. L-arabinose transport via proton symport
   L-arabinose [extracellular space] + H+ [extracellular space] ⇌ L-arabinose [cytosol] + H+ [cytosol]
   Genes: Photobacterium_phosphoreum_S49_bc44__testmultiplegenomes.RAST.CDS.4427

12. L-arginine transport via ABC system, EC 3.6.3.21
   L-arginine [extracellular space] + ATP [cytosol] + H2O [cytosol] → ADP [cytosol] + L-arginine [cytosol] + H+ [cytosol] + phosphate [cytosol]
   Genes: Photobacterium_phosphoreum_S49_bc44__testmultiplegenomes.RAST.CDS.3331 or Photobacterium_phosphoreum_S49_bc44__testmultiplegenomes.RAST.CDS.3333 or Photobacterium_phosphoreum_S49_bc44__testmultiplegenomes.RAST.CDS.3330 or Photobacterium_phosphoreum_S49_bc44__testmultiplegenomes.RAST.CDS.3332

13. Y+Lat2 Utilized Transport
   L-arginine [extracellular space] + Ornithine [cytosol] ⇌ L-arginine [cytosol] + Ornithine [extracellular space]
   Genes: Photobacterium_phosphoreum_S49_bc44__testmultiplegenomes.RAST.CDS.106 or Photobacterium_phosphoreum_S49_bc44__testmultiplegenomes.RAST.CDS.1286 or Photobacterium_phosphoreum_S49_bc44__testmultiplegenomes.RAST.CDS.3593 or Photobacterium_phosphoreum_S49_bc44__testmultiplegenomes.RAST.CDS.1497

14. putrescine/ornithine antiporter
   Ornithine [cytosol] + Putrescine [extracellular space] ⇌ Ornithine [extracellular space] + Putrescine [cytosol]
   Genes: Photobacterium_phosphoreum_S49_bc44__testmultiplegenomes.RAST.CDS.1995 or Photobacterium_phosphoreum_S49_bc44__testmultiplegenomes.RAST.CDS.2002 or Photobacterium_phosphoreum_S49_bc44__testmultiplegenomes.RAST.CDS.749 or Photobacterium_phosphoreum_S49_bc44__testmultiplegenomes.RAST.CDS.1999 or Photobacterium_phosphoreum_S49_bc44__testmultiplegenomes.RAST.CDS.748 or Photobacterium_phosphoreum_S49_bc44__testmultiplegenomes.RAST.CDS.1996

15. L-asparate transport via proton symport (3 H)
   L-aspartate [extracellular space] + 3 H+ [extracellular space] → L-aspartate [cytosol] + 3 H+ [cytosol]
   Genes: Photobacterium_phosphoreum_S49_bc44__testmultiplegenomes.RAST.CDS.3046 or (Photobacterium_phosphoreum_S49_bc44__testmultiplegenomes.RAST.CDS.1682 or Photobacterium_phosphoreum_S49_bc44__testmultiplegenomes.RAST.CDS.1683)

16. Biotin Reversible Transport via Proton Symport
   Biotin [extracellular space] + H+ [extracellular space] ⇌ Biotin [cytosol] + H+ [cytosol]

17. Calcium transport via proton antiport, irreversible
   calcium(2+) [extracellular space] + H+ [cytosol] → calcium(2+) [cytosol] + H+ [extracellular space]
   Genes: Photobacterium_phosphoreum_S49_bc44__testmultiplegenomes.RAST.CDS.2288

18. Cob(1)alamin transport via ABC system, EC 3.6.3.33
   ATP [cytosol] + Cob(I)alamin [extracellular space] + H2O [cytosol] → ADP [cytosol] + Cob(I)alamin [cytosol] + H+ [cytosol] + phosphate [cytosol]
   Genes: (Photobacterium_phosphoreum_S49_bc44__testmultiplegenomes.RAST.CDS.1742 or Photobacterium_phosphoreum_S49_bc44__testmultiplegenomes.RAST.CDS.1743) or Photobacterium_phosphoreum_S49_bc44__testmultiplegenomes.RAST.CDS.1443 or Photobacterium_phosphoreum_S49_bc44__testmultiplegenomes.RAST.CDS.530 or Photobacterium_phosphoreum_S49_bc44__testmultiplegenomes.RAST.CDS.529

19. cadmium transport out via ABC system, EC 3.6.3.3, 3.6.3.46
   ATP [cytosol] + Cadmium [cytosol] + H2O [cytosol] → ADP [cytosol] + Cadmium [extracellular space] + H+ [cytosol] + phosphate [cytosol]
   Genes: Photobacterium_phosphoreum_S49_bc44__testmultiplegenomes.RAST.CDS.2705 or Photobacterium_phosphoreum_S49_bc44__testmultiplegenomes.RAST.CDS.2703 or Photobacterium_phosphoreum_S49_bc44__testmultiplegenomes.RAST.CDS.3094 or Photobacterium_phosphoreum_S49_bc44__testmultiplegenomes.RAST.CDS.2704

20. L-cysteinylglycine transport via ABC system
   ATP [cytosol] + L-cysteinylglycine [extracellular space] + H2O [cytosol] → ADP [cytosol] + L-cysteinylglycine [cytosol] + H+ [cytosol] + phosphate [cytosol]
   Genes: Photobacterium_phosphoreum_S49_bc44__testmultiplegenomes.RAST.CDS.1963 or Photobacterium_phosphoreum_S49_bc44__testmultiplegenomes.RAST.CDS.1961 or Photobacterium_phosphoreum_S49_bc44__testmultiplegenomes.RAST.CDS.1960

21. choline transport via proton symport, reversible
   Choline [extracellular space] + H+ [extracellular space] ⇌ Choline [cytosol] + H+ [cytosol]
   Genes: Photobacterium_phosphoreum_S49_bc44__testmultiplegenomes.RAST.CDS.3125 or (Photobacterium_phosphoreum_S49_bc44__testmultiplegenomes.RAST.CDS.83 or Photobacterium_phosphoreum_S49_bc44__testmultiplegenomes.RAST.CDS.3878 or Photobacterium_phosphoreum_S49_bc44__testmultiplegenomes.RAST.CDS.3879 or Photobacterium_phosphoreum_S49_bc44__testmultiplegenomes.RAST.CDS.3880 or Photobacterium_phosphoreum_S49_bc44__testmultiplegenomes.RAST.CDS.4247 or Photobacterium_phosphoreum_S49_bc44__testmultiplegenomes.RAST.CDS.4137)

22. Chitobiose transport via ABC system
   ATP [cytosol] + N,N-diacetylchitobiose [extracellular space] + H2O [cytosol] → ADP [cytosol] + N,N-diacetylchitobiose [cytosol] + H+ [cytosol] + phosphate [cytosol]
   Genes: Photobacterium_phosphoreum_S49_bc44__testmultiplegenomes.RAST.CDS.1461 or (Photobacterium_phosphoreum_S49_bc44__testmultiplegenomes.RAST.CDS.4153 or Photobacterium_phosphoreum_S49_bc44__testmultiplegenomes.RAST.CDS.1456 or Photobacterium_phosphoreum_S49_bc44__testmultiplegenomes.RAST.CDS.4152) or (Photobacterium_phosphoreum_S49_bc44__testmultiplegenomes.RAST.CDS.1457 or Photobacterium_phosphoreum_S49_bc44__testmultiplegenomes.RAST.CDS.4150 or Photobacterium_phosphoreum_S49_bc44__testmultiplegenomes.RAST.CDS.4151 or Photobacterium_phosphoreum_S49_bc44__testmultiplegenomes.RAST.CDS.1458) or Photobacterium_phosphoreum_S49_bc44__testmultiplegenomes.RAST.CDS.1460 or (Photobacterium_phosphoreum_S49_bc44__testmultiplegenomes.RAST.CDS.4149 or Photobacterium_phosphoreum_S49_bc44__testmultiplegenomes.RAST.CDS.1459)

23. Chloride/proton antiport
   2 Chloride [extracellular space] + H+ [cytosol] ⇌ 2 Chloride [cytosol] + H+ [extracellular space]
   Genes: Photobacterium_phosphoreum_S49_bc44__testmultiplegenomes.RAST.CDS.1449

24. CO2 Transporter via Diffusion
   CO2 [extracellular space] ⇌ CO2 [cytosol]

25. cobalt transport in/out via permease (no H+)
   Co2+ [cytosol] ⇌ Co2+ [extracellular space]
   Genes: Photobacterium_phosphoreum_S49_bc44__testmultiplegenomes.RAST.CDS.4417 or Photobacterium_phosphoreum_S49_bc44__testmultiplegenomes.RAST.CDS.335

26. D-Alanine Transport via Proton Symport
   D-alanine [extracellular space] + H+ [extracellular space] ⇌ D-alanine [cytosol] + H+ [cytosol]
   Genes: Photobacterium_phosphoreum_S49_bc44__testmultiplegenomes.RAST.CDS.1413 or Photobacterium_phosphoreum_S49_bc44__testmultiplegenomes.RAST.CDS.506 or Photobacterium_phosphoreum_S49_bc44__testmultiplegenomes.RAST.CDS.505

27. deoxycytidine transport in via proton symport reversible
   Deoxycytidine [extracellular space] + H+ [extracellular space] ⇌ Deoxycytidine [cytosol] + H+ [cytosol]
   Genes: Photobacterium_phosphoreum_S49_bc44__testmultiplegenomes.RAST.CDS.3195 or Photobacterium_phosphoreum_S49_bc44__testmultiplegenomes.RAST.CDS.2576 or Photobacterium_phosphoreum_S49_bc44__testmultiplegenomes.RAST.CDS.3233 or Photobacterium_phosphoreum_S49_bc44__testmultiplegenomes.RAST.CDS.3234 or Photobacterium_phosphoreum_S49_bc44__testmultiplegenomes.RAST.CDS.3762 or Photobacterium_phosphoreum_S49_bc44__testmultiplegenomes.RAST.CDS.1341

28. D-Lactate Transport via Proton Symport
   H+ [extracellular space] + D-lactate [extracellular space] ⇌ H+ [cytosol] + D-lactate [cytosol]

29. ethanol reversible transport via proton symport
   Ethanol [extracellular space] + H+ [extracellular space] ⇌ Ethanol [cytosol] + H+ [cytosol]

30. Fucose 1-phosphate transport via phosphate antiport
   L-Fucose 1-phosphate [extracellular space] + 2 phosphate [cytosol] ⇌ L-Fucose 1-phosphate [cytosol] + 2 phosphate [extracellular space]
   Genes: Photobacterium_phosphoreum_S49_bc44__testmultiplegenomes.RAST.CDS.4069

31. Transport of Iron (Fe2+)
   Fe2+ [extracellular space] → Fe2+ [cytosol]
   Genes: Photobacterium_phosphoreum_S49_bc44__testmultiplegenomes.RAST.CDS.880 or Photobacterium_phosphoreum_S49_bc44__testmultiplegenomes.RAST.CDS.879 or Photobacterium_phosphoreum_S49_bc44__testmultiplegenomes.RAST.CDS.4077 or Photobacterium_phosphoreum_S49_bc44__testmultiplegenomes.RAST.CDS.4076 or Photobacterium_phosphoreum_S49_bc44__testmultiplegenomes.RAST.CDS.4078

32. iron (III) transport via ABC system, EC 3.6.3.30
   ATP [cytosol] + Fe3+ [extracellular space] + H2O [cytosol] → ADP [cytosol] + Fe3+ [cytosol] + H+ [cytosol] + phosphate [cytosol]

33. iron (III) dicitrate transport via ABC system
   ATP [cytosol] + 2 Citrate [extracellular space] + Fe3+ [extracellular space] + H2O [cytosol] → ADP [cytosol] + 2 Citrate [cytosol] + Fe3+ [cytosol] + H+ [cytosol] + phosphate [cytosol]
   Genes: Photobacterium_phosphoreum_S49_bc44__testmultiplegenomes.RAST.CDS.3673

34. D-fructose transport via PEP:Pyr PTS
   D-Fructose [extracellular space] + Phosphoenolpyruvate [cytosol] → D-Fructose 1-phosphate [cytosol] + Pyruvate [cytosol]
   Genes: Photobacterium_phosphoreum_S49_bc44__testmultiplegenomes.RAST.CDS.461 or (Photobacterium_phosphoreum_S49_bc44__testmultiplegenomes.RAST.CDS.1125 or Photobacterium_phosphoreum_S49_bc44__testmultiplegenomes.RAST.CDS.4112 or Photobacterium_phosphoreum_S49_bc44__testmultiplegenomes.RAST.CDS.4111) or Photobacterium_phosphoreum_S49_bc44__testmultiplegenomes.RAST.CDS.461 or (Photobacterium_phosphoreum_S49_bc44__testmultiplegenomes.RAST.CDS.458 or Photobacterium_phosphoreum_S49_bc44__testmultiplegenomes.RAST.CDS.459) or (Photobacterium_phosphoreum_S49_bc44__testmultiplegenomes.RAST.CDS.459 or Photobacterium_phosphoreum_S49_bc44__testmultiplegenomes.RAST.CDS.458 or Photobacterium_phosphoreum_S49_bc44__testmultiplegenomes.RAST.CDS.4160)

35. fumarate reversible transport via symport
   Fumarate [extracellular space] + H+ [extracellular space] ⇌ Fumarate [cytosol] + H+ [cytosol]
   Genes: Photobacterium_phosphoreum_S49_bc44__testmultiplegenomes.RAST.CDS.3046 or (Photobacterium_phosphoreum_S49_bc44__testmultiplegenomes.RAST.CDS.1683 or Photobacterium_phosphoreum_S49_bc44__testmultiplegenomes.RAST.CDS.1682)

36. Glucose-6-phosphate transport via phosphate antiport
   D-Glucose 6-phosphate [extracellular space] + 2 phosphate [cytosol] → D-Glucose 6-phosphate [cytosol] + 2 phosphate [extracellular space]
   Genes: Photobacterium_phosphoreum_S49_bc44__testmultiplegenomes.RAST.CDS.4069

37. Galactitol transport via PEP:Pyr PTS
   galactitol [extracellular space] + Phosphoenolpyruvate [cytosol] → Galactitol 1-phosphate [cytosol] + Pyruvate [cytosol]
   Genes: Photobacterium_phosphoreum_S49_bc44__testmultiplegenomes.RAST.CDS.1125 or Photobacterium_phosphoreum_S49_bc44__testmultiplegenomes.RAST.CDS.4111 or Photobacterium_phosphoreum_S49_bc44__testmultiplegenomes.RAST.CDS.4112

38. D-galactose transport via ABC system, EC 3.6.3.17
   ATP [cytosol] + D-Galactose [extracellular space] + H2O [cytosol] → ADP [cytosol] + D-Galactose [cytosol] + H+ [cytosol] + phosphate [cytosol]
   Genes: Photobacterium_phosphoreum_S49_bc44__testmultiplegenomes.RAST.CDS.4675 or Photobacterium_phosphoreum_S49_bc44__testmultiplegenomes.RAST.CDS.4676 or Photobacterium_phosphoreum_S49_bc44__testmultiplegenomes.RAST.CDS.4677

39. D-Galactose Transport via Proton Symport
   D-Galactose [extracellular space] + 2 H+ [extracellular space] ⇌ D-Galactose [cytosol] + 2 H+ [cytosol]
   Genes: Photobacterium_phosphoreum_S49_bc44__testmultiplegenomes.RAST.CDS.4427 or (Photobacterium_phosphoreum_S49_bc44__testmultiplegenomes.RAST.CDS.4003 or Photobacterium_phosphoreum_S49_bc44__testmultiplegenomes.RAST.CDS.4002)

40. D-glucosamine transport via PEP:Pyr PTS
   D-Glucosamine [extracellular space] + Phosphoenolpyruvate [cytosol] → D-Glucosamine 6-phosphate [cytosol] + Pyruvate [cytosol]
   Genes: Photobacterium_phosphoreum_S49_bc44__testmultiplegenomes.RAST.CDS.1125 or Photobacterium_phosphoreum_S49_bc44__testmultiplegenomes.RAST.CDS.4112 or Photobacterium_phosphoreum_S49_bc44__testmultiplegenomes.RAST.CDS.4111

41. Glycoaldehydye reversible transport
   glycolaldehyde [extracellular space] ⇌ glycolaldehyde [cytosol]

42. D-glucose transport via PEP:Pyr PTS
   D-glucose [extracellular space] + Phosphoenolpyruvate [cytosol] → D-Glucose 6-phosphate [cytosol] + Pyruvate [cytosol]
   Genes: (Photobacterium_phosphoreum_S49_bc44__testmultiplegenomes.RAST.CDS.1125 or Photobacterium_phosphoreum_S49_bc44__testmultiplegenomes.RAST.CDS.4111 or Photobacterium_phosphoreum_S49_bc44__testmultiplegenomes.RAST.CDS.4112) or (Photobacterium_phosphoreum_S49_bc44__testmultiplegenomes.RAST.CDS.3484 or Photobacterium_phosphoreum_S49_bc44__testmultiplegenomes.RAST.CDS.1704 or Photobacterium_phosphoreum_S49_bc44__testmultiplegenomes.RAST.CDS.1703 or Photobacterium_phosphoreum_S49_bc44__testmultiplegenomes.RAST.CDS.3075) or Photobacterium_phosphoreum_S49_bc44__testmultiplegenomes.RAST.CDS.1126 or Photobacterium_phosphoreum_S49_bc44__testmultiplegenomes.RAST.CDS.3528 or Photobacterium_phosphoreum_S49_bc44__testmultiplegenomes.RAST.CDS.1124 or (Photobacterium_phosphoreum_S49_bc44__testmultiplegenomes.RAST.CDS.1703 or Photobacterium_phosphoreum_S49_bc44__testmultiplegenomes.RAST.CDS.3075 or Photobacterium_phosphoreum_S49_bc44__testmultiplegenomes.RAST.CDS.1704 or Photobacterium_phosphoreum_S49_bc44__testmultiplegenomes.RAST.CDS.3484)

43. D-glucose transport in via proton symport
   D-glucose [extracellular space] + H+ [extracellular space] → D-glucose [cytosol] + H+ [cytosol]
   Genes: Photobacterium_phosphoreum_S49_bc44__testmultiplegenomes.RAST.CDS.4002 or Photobacterium_phosphoreum_S49_bc44__testmultiplegenomes.RAST.CDS.4003

44. 4-aminobutyrate/glutamate antiport
   4-Aminobutanoate [cytosol] + L-glutamate [extracellular space] ⇌ 4-Aminobutanoate [extracellular space] + L-glutamate [cytosol]
   Genes: Photobacterium_phosphoreum_S49_bc44__testmultiplegenomes.RAST.CDS.3608 or Photobacterium_phosphoreum_S49_bc44__testmultiplegenomes.RAST.CDS.2531 or Photobacterium_phosphoreum_S49_bc44__testmultiplegenomes.RAST.CDS.3607 or Photobacterium_phosphoreum_S49_bc44__testmultiplegenomes.RAST.CDS.2532

45. L-glutamate transport via proton symport, reversible
   L-glutamate [extracellular space] + H+ [extracellular space] ⇌ L-glutamate [cytosol] + H+ [cytosol]
   Genes: Photobacterium_phosphoreum_S49_bc44__testmultiplegenomes.RAST.CDS.3222 or Photobacterium_phosphoreum_S49_bc44__testmultiplegenomes.RAST.CDS.774

46. Glycine betaine transport via ABC system
   ATP [cytosol] + glycine betaine [extracellular space] + H2O [cytosol] → ADP [cytosol] + glycine betaine [cytosol] + H+ [cytosol] + phosphate [cytosol]
   Genes: Photobacterium_phosphoreum_S49_bc44__testmultiplegenomes.RAST.CDS.3819 or Photobacterium_phosphoreum_S49_bc44__testmultiplegenomes.RAST.CDS.3817 or Photobacterium_phosphoreum_S49_bc44__testmultiplegenomes.RAST.CDS.3818

47. Glycine betaine transport via proton symport, reversible
   glycine betaine [extracellular space] + H+ [extracellular space] ⇌ glycine betaine [cytosol] + H+ [cytosol]
   Genes: Photobacterium_phosphoreum_S49_bc44__testmultiplegenomes.RAST.CDS.3879 or Photobacterium_phosphoreum_S49_bc44__testmultiplegenomes.RAST.CDS.83 or Photobacterium_phosphoreum_S49_bc44__testmultiplegenomes.RAST.CDS.3878 or Photobacterium_phosphoreum_S49_bc44__testmultiplegenomes.RAST.CDS.4247 or Photobacterium_phosphoreum_S49_bc44__testmultiplegenomes.RAST.CDS.3880 or Photobacterium_phosphoreum_S49_bc44__testmultiplegenomes.RAST.CDS.4137

48. glycerol-3-phosphate transport in via proton symport irreversible
   Glycerol 3-phosphate [extracellular space] + H+ [extracellular space] → Glycerol 3-phosphate [cytosol] + H+ [cytosol]
   Genes: Photobacterium_phosphoreum_S49_bc44__testmultiplegenomes.RAST.CDS.2031

49. Gly-Cys ABC transporter
   ATP [cytosol] + Gly-Cys [extracellular space] + H2O [cytosol] → ADP [cytosol] + Gly-Cys [cytosol] + H+ [cytosol] + phosphate [cytosol]
   Genes: Photobacterium_phosphoreum_S49_bc44__testmultiplegenomes.RAST.CDS.2995 or Photobacterium_phosphoreum_S49_bc44__testmultiplegenomes.RAST.CDS.2996

50. Glycerol Transport via Channel
   Glycerol [cytosol] ⇌ Glycerol [extracellular space]
   Genes: Photobacterium_phosphoreum_S49_bc44__testmultiplegenomes.RAST.CDS.2130 or Photobacterium_phosphoreum_S49_bc44__testmultiplegenomes.RAST.CDS.791

51. H2O Transport via Diffusion
   H2O [extracellular space] ⇌ H2O [cytosol]
   Genes: Photobacterium_phosphoreum_S49_bc44__testmultiplegenomes.RAST.CDS.3143 or Photobacterium_phosphoreum_S49_bc44__testmultiplegenomes.RAST.CDS.3144

52. Hexadecanoate transport via proton symport
   H+ [extracellular space] + Hexadecanoate (n-C16:0) [extracellular space] → H+ [cytosol] + Hexadecanoate (n-C16:0) [cytosol]
   Genes: Photobacterium_phosphoreum_S49_bc44__testmultiplegenomes.RAST.CDS.1018 or Photobacterium_phosphoreum_S49_bc44__testmultiplegenomes.RAST.CDS.2966 or Photobacterium_phosphoreum_S49_bc44__testmultiplegenomes.RAST.CDS.1019 or Photobacterium_phosphoreum_S49_bc44__testmultiplegenomes.RAST.CDS.34

53. Heme transport via ABC system, EC 3.6.3.41
   ATP [cytosol] + H2O [cytosol] + Protoheme [extracellular space] → ADP [cytosol] + H+ [cytosol] + Protoheme [cytosol] + phosphate [cytosol]
   Genes: Photobacterium_phosphoreum_S49_bc44__testmultiplegenomes.RAST.CDS.1029 or Photobacterium_phosphoreum_S49_bc44__testmultiplegenomes.RAST.CDS.1028 or (Photobacterium_phosphoreum_S49_bc44__testmultiplegenomes.RAST.CDS.1031 or Photobacterium_phosphoreum_S49_bc44__testmultiplegenomes.RAST.CDS.1030) or Photobacterium_phosphoreum_S49_bc44__testmultiplegenomes.RAST.CDS.1027

54. Mercury (Hg+2) ABC transporter
   ATP [cytosol] + H2O [cytosol] + Hg2+ [cytosol] → ADP [cytosol] + H+ [cytosol] + Hg2+ [extracellular space] + phosphate [cytosol]
   Genes: Photobacterium_phosphoreum_S49_bc44__testmultiplegenomes.RAST.CDS.2705 or Photobacterium_phosphoreum_S49_bc44__testmultiplegenomes.RAST.CDS.2704 or Photobacterium_phosphoreum_S49_bc44__testmultiplegenomes.RAST.CDS.2703 or Photobacterium_phosphoreum_S49_bc44__testmultiplegenomes.RAST.CDS.3094

55. Hypoxanthine Transport
   Hypoxanthine [extracellular space] ⇌ Hypoxanthine [cytosol]
   Genes: Photobacterium_phosphoreum_S49_bc44__testmultiplegenomes.RAST.CDS.4169

56. L-isoleucine reversible transport via proton symport
   H+ [extracellular space] + L-isoleucine [extracellular space] ⇌ H+ [cytosol] + L-isoleucine [cytosol]
   Genes: Photobacterium_phosphoreum_S49_bc44__testmultiplegenomes.RAST.CDS.1714

57. L-leucine reversible transport via proton symport
   H+ [extracellular space] + L-leucine [extracellular space] ⇌ H+ [cytosol] + L-leucine [cytosol]
   Genes: Photobacterium_phosphoreum_S49_bc44__testmultiplegenomes.RAST.CDS.1714

58. L-Lactate Reversible Transport via Proton Symport
   H+ [extracellular space] + L-lactate [extracellular space] ⇌ H+ [cytosol] + L-lactate [cytosol]
   Genes: Photobacterium_phosphoreum_S49_bc44__testmultiplegenomes.RAST.CDS.602

59. na1[c]/malate symporter
   L-malate [extracellular space] + Sodium [extracellular space] ⇌ L-malate [cytosol] + Sodium [cytosol]
   Genes: Photobacterium_phosphoreum_S49_bc44__testmultiplegenomes.RAST.CDS.4672

60. L-malate reversible transport via proton symport
   H+ [extracellular space] + L-malate [extracellular space] ⇌ H+ [cytosol] + L-malate [cytosol]
   Genes: Photobacterium_phosphoreum_S49_bc44__testmultiplegenomes.RAST.CDS.3046 or Photobacterium_phosphoreum_S49_bc44__testmultiplegenomes.RAST.CDS.4672 or (Photobacterium_phosphoreum_S49_bc44__testmultiplegenomes.RAST.CDS.1682 or Photobacterium_phosphoreum_S49_bc44__testmultiplegenomes.RAST.CDS.1683)

61. maltohexaose transport via ABC system
   ATP [cytosol] + H2O [cytosol] + Maltohexaose [extracellular space] → ADP [cytosol] + H+ [cytosol] + Maltohexaose [cytosol] + phosphate [cytosol]
   Genes: Photobacterium_phosphoreum_S49_bc44__testmultiplegenomes.RAST.CDS.3203

62. Maltotriose transport via ABC system, EC 3.6.3
   ATP [cytosol] + H2O [cytosol] + maltotriose [extracellular space] → ADP [cytosol] + H+ [cytosol] + maltotriose [cytosol] + phosphate [cytosol]
   Genes: Photobacterium_phosphoreum_S49_bc44__testmultiplegenomes.RAST.CDS.3203

63. maltose transport via ABC system, EC 3.6.3.19
   ATP [cytosol] + H2O [cytosol] + Maltose [extracellular space] → ADP [cytosol] + H+ [cytosol] + Maltose [cytosol] + phosphate [cytosol]
   Genes: Photobacterium_phosphoreum_S49_bc44__testmultiplegenomes.RAST.CDS.3203

64. maltose transport via PEP:Pyr PTS
   Maltose [extracellular space] + Phosphoenolpyruvate [cytosol] → Maltose 6-phosphate [cytosol] + Pyruvate [cytosol]
   Genes: (Photobacterium_phosphoreum_S49_bc44__testmultiplegenomes.RAST.CDS.4112 or Photobacterium_phosphoreum_S49_bc44__testmultiplegenomes.RAST.CDS.4111 or Photobacterium_phosphoreum_S49_bc44__testmultiplegenomes.RAST.CDS.1125) or (Photobacterium_phosphoreum_S49_bc44__testmultiplegenomes.RAST.CDS.1704 or Photobacterium_phosphoreum_S49_bc44__testmultiplegenomes.RAST.CDS.3484 or Photobacterium_phosphoreum_S49_bc44__testmultiplegenomes.RAST.CDS.3075 or Photobacterium_phosphoreum_S49_bc44__testmultiplegenomes.RAST.CDS.1703) or (Photobacterium_phosphoreum_S49_bc44__testmultiplegenomes.RAST.CDS.3075 or Photobacterium_phosphoreum_S49_bc44__testmultiplegenomes.RAST.CDS.1703 or Photobacterium_phosphoreum_S49_bc44__testmultiplegenomes.RAST.CDS.1704 or Photobacterium_phosphoreum_S49_bc44__testmultiplegenomes.RAST.CDS.3484)

65. Mannose-6-phosphate transport via phosphate antiport
   D-Mannose 6-phosphate [extracellular space] + 2 phosphate [cytosol] → D-Mannose 6-phosphate [cytosol] + 2 phosphate [extracellular space]
   Genes: Photobacterium_phosphoreum_S49_bc44__testmultiplegenomes.RAST.CDS.4069

66. D-mannose transport via PEP:Pyr PTS
   D-Mannose [extracellular space] + Phosphoenolpyruvate [cytosol] → D-Mannose 6-phosphate [cytosol] + Pyruvate [cytosol]
   Genes: (Photobacterium_phosphoreum_S49_bc44__testmultiplegenomes.RAST.CDS.4112 or Photobacterium_phosphoreum_S49_bc44__testmultiplegenomes.RAST.CDS.4111 or Photobacterium_phosphoreum_S49_bc44__testmultiplegenomes.RAST.CDS.1125) or (Photobacterium_phosphoreum_S49_bc44__testmultiplegenomes.RAST.CDS.2761 or Photobacterium_phosphoreum_S49_bc44__testmultiplegenomes.RAST.CDS.2762) or (Photobacterium_phosphoreum_S49_bc44__testmultiplegenomes.RAST.CDS.2761 or Photobacterium_phosphoreum_S49_bc44__testmultiplegenomes.RAST.CDS.2762) or (Photobacterium_phosphoreum_S49_bc44__testmultiplegenomes.RAST.CDS.2761 or Photobacterium_phosphoreum_S49_bc44__testmultiplegenomes.RAST.CDS.2762)

Subsystem: Transport, extracellular